Organism: Thermoflavifilum thermophilum. Proteins placed by automatic annotation (unreviewed entries).

Sub-pathway: 7,8-diaminononanoate from 8-amino-7-oxononanoate (SAM route)
Step 1 of 1: adenosylmethionine--8-amino-7-oxononanoate transaminase (EC 2.6.1.62). Genes: bioA (SAMN05660895_0330, A0A1I7N179)
  (8S)-8-amino-7-oxononanoate + S-adenosyl-L-methionine = S-adenosyl-4-methylsulfanyl-2-oxobutanoate + (7R,8S)-7,8-diammoniononanoate [RHEA:16861]

Sub-pathway: biotin from 7,8-diaminononanoate
Step 1 of 2: dethiobiotin synthase (EC 6.3.3.3). Genes: bioD (SAMN05660895_1910, A0A1I7NHJ8)
  (7R,8S)-7,8-diammoniononanoate + CO2 + ATP = (4R,5S)-dethiobiotin + ADP + phosphate + 3 H(+) [RHEA:15805]
Step 2 of 2: biotin synthase (EC 2.8.1.6). Genes: bioB (SAMN05660895_2333, A0A1I7NMF2)
  (4R,5S)-dethiobiotin + (sulfur carrier)-SH + 2 reduced [2Fe-2S]-[ferredoxin] + 2 S-adenosyl-L-methionine = (sulfur carrier)-H + biotin + 2 5'-deoxyadenosine + 2 L-methionine + 2 oxidized [2Fe-2S]-[ferredoxin] [RHEA:22060]

Pathway: biotin biosynthesis (cofactor biosynthesis) in Thermoflavifilum thermophilum.
